One subsystem of EMBL GEMs Leucobacter celer subsp astrifaciens CBX151, a genome-scale metabolic model of Leucobacter celer subsp astrifaciens CBX151: 5 reactions and 4 genes.
The model file names no subsystems; reactions are grouped by the subsystem or pathway that their identifiers have in BiGG, VMH, KEGG or MetaCyc, so a group may be only a fragment of its pathway.

1. FMNH2 dependent monooxygenase
   Reduced FMN + O2 + Taurine -> Aminoacetaldehyde + FMN + H+ + H2O + Sulfite  (cytosol)
   Genes: WP_053385090.1

2. Aminoacetaldehyde oxidation
   Aminoacetaldehyde + H2O + NAD+ -> Glycine + 2 H+ + NADH  (cytosol)
   Genes: WP_053385425.1

3. MSHAMID
   H2O + Bimane conjugated mycothiol (mtb) -> 1D-myo-inositol 2-deoxy-D-glucopyranoside + Acetyl-cystine-bimane  (cytosol)
   Genes: WP_083451644.1

4. Mycothiol synthase
   Acetyl-CoA + Cys-1D-myo-inositol 2-deoxy-D-glucopyranoside -> CoA + Mycothiol (reduced)  (cytosol)
   Genes: WP_053385173.1

5. Metanesulfonate reductase  NADPH2, EC 1.8.2.2
   3 H2O + 3 NADP+ + Methanethiol <-> 4 H+ + Methanesulfonate + 3 NADPH  (cytosol)

Genes: WP_053385425.1, WP_053385090.1, WP_083451644.1, WP_053385173.1

Subsystem: Sulfur metabolism